7,8-dihydroneopterin triphosphate biosynthesis in Nesterenkonia sandarakina

Class: Cofactor biosynthesis. Proteins placed by automatic annotation (unreviewed entries).

Sub-pathway: 7,8-dihydroneopterin triphosphate from GTP
Step 1 of 1: GTP cyclohydrolase I (EC 3.5.4.16). Genes: folE (AVL63_11835, A0A0W8IIQ9)
  GTP + H2O = 7,8-dihydroneopterin 3'-triphosphate + formate + H(+) [RHEA:17473]
